L-methionine biosynthesis via salvage pathway in Kluyvera genomosp. 3

Class: Amino-acid biosynthesis. Proteins placed by automatic annotation (unreviewed entries).

Sub-pathway: S-methyl-5-thio-alpha-D-ribose 1-phosphate from S-methyl-5'-thioadenosine (hydrolase route)
Step 1 of 2: adenosylhomocysteine nucleosidase (EC 3.2.2.9); methylthioadenosine nucleosidase (EC 3.2.2.16). Genes: mtnN (GY169_19185, A0A6G9RPZ6)
  S-methyl-5'-thioadenosine + H2O = 5-(methylsulfanyl)-D-ribose + adenine [RHEA:13617]
  5'-deoxyadenosine + H2O = 5-deoxy-D-ribose + adenine [RHEA:29859]
  S-adenosyl-L-homocysteine + H2O = S-(5-deoxy-D-ribos-5-yl)-L-homocysteine + adenine [RHEA:17805]
